Organism: Rattus norvegicus (translated from human by orthology)

Regulation collected from pathway and interaction resources:
Clk4 acts on [this gene product] [BioGRID, HINT, HPRD, Lit-BM-17, PhosphoPoint, SPIKE; PMID 12824502, 12705895, 17145710]
A6IP60 acts on [this gene product] [HPRD, PhosphoPoint, SPIKE; PMID 12705895, 16189514]
Binding partners, no direction known: Sart1 [HINT, HPRD, IntAct, Lit-BM-17, SPIKE; PMID 15620657, 21614000, 23726919, 24872507, 25092792, 30315277, 38658629, 22365833, 17145710]; Sertad3 [HuRI, IntAct; PMID 32296183]

Target: A0A8I6AUP1
Identifier: A0A8I6AUP1